Organism: Psychroflexus salarius. Proteins placed by automatic annotation (unreviewed entries).

Sub-pathway: FMN from riboflavin (ATP route)
Step 1 of 1: riboflavin kinase (EC 2.7.1.26); FAD synthase (EC 2.7.7.2). Genes: SAMN05444278_10612 (A0A1M4WIN2)
  riboflavin + ATP = FMN + ADP + H(+) [RHEA:14357]
  FMN + ATP + H(+) = FAD + diphosphate [RHEA:17237]

Pathway: FMN biosynthesis (cofactor biosynthesis) in Psychroflexus salarius.
